# isolated ectopia lentis

Organism: Mus musculus
Source: Rat Genome Database disease ontology annotations
Evidence codes: ISO sequence orthology

A lens disease characterized by abnormal stretching of the zonular fibers resulting in dislocation of the lens. This dislocation may be mild to severe and may progress with age.

Genes annotated directly (1):
- Fbn1 (fibrillin 1): ISO from ClinVar PMID:11700157

Further genes annotated to more specific terms (1):
Adamtsl4

Identifier: DOID:0111148
Synonyms: familial ectopia lentis; IEL
Parent terms: is a Ectopia Lentis
Child terms with annotated genes: autosomal recessive isolated ectopia lentis 2 (1); autosomal dominant isolated ectopia lentis 1 (1)
